Organism: Solanum tuberosum
Source: MapMan bin assignment (Mercator4 v7, UniTato)

Genes assigned to this bin (2):
- Soltu.DM.06G030690
- Soltu.DM.11G025540

MapMan bin: Protein biosynthesis > ribosome biogenesis > small ribosomal subunit (SSU) > SSU processome > 40S ribosomal subunit cytoplasmic maturation > assembly factor *(FAP7/AAK6)
Identifier: 17.1.3.2.4.2
Parent bin: Protein biosynthesis > ribosome biogenesis > small ribosomal subunit (SSU) > SSU processome > 40S ribosomal subunit cytoplasmic maturation
